Lysine degradation - Hymenobacter qilianensis
KEGG pathway hqi00310
Organism: Hymenobacter qilianensis (Prokaryotes > Bacteria > Bacteroidota > Hymenobacter)
Genes are placed on KEGG's reference pathway by orthology. The organism may not use every step.
Class: Metabolism > Amino acid metabolism

## Reactions
5-Oxopentanoate <=> Glutarate. 5-Oxopentanoate + NAD+ + H2O <=> Glutarate + NADH + H+ (R02401, EC 1.2.1.20). Catalysed by succinate-semialdehyde dehydrogenase / glutarate-semialdehyde dehydrogenase: H9L05_19285.
Crotonoyl-CoA => (S)-3-Hydroxybutanoyl-CoA. (S)-3-Hydroxybutanoyl-CoA <=> Crotonoyl-CoA + H2O (R03026, EC 4.2.1.17). Catalysed by enoyl-CoA hydratase: H9L05_18970.
Acetoacetyl-CoA => Acetyl-CoA. 2 Acetyl-CoA <=> CoA + Acetoacetyl-CoA (R00238, EC 2.3.1.9). Catalysed by acetyl-CoA C-acetyltransferase: H9L05_19655.
L-2-Aminoadipate 6-semialdehyde <=> L-2-Aminoadipate (R13037). Catalysed by L-aminoadipate-semialdehyde dehydrogenase: H9L05_10540.
[Dihydrolipoyllysine-residue succinyltransferase] S-glutaryldihydrolipoyllysine => Glutaryl-CoA. Glutaryl-CoA + Enzyme N6-(dihydrolipoyl)lysine <=> CoA + [Dihydrolipoyllysine-residue succinyltransferase] S-glutaryldihydrolipoyllysine (R02571, EC 2.3.1.61). Catalysed by 2-oxoglutarate dehydrogenase E2 component (dihydrolipoamide succinyltransferase): odhB (H9L05_08770), H9L05_18755.
Enzyme N6-(dihydrolipoyl)lysine => Enzyme N6-(lipoyl)lysine. Enzyme N6-(dihydrolipoyl)lysine + NAD+ <=> Enzyme N6-(lipoyl)lysine + NADH + H+ (R07618, EC 1.8.1.4). Catalysed by dihydrolipoyl dehydrogenase: lpdA (H9L05_08790), lpdA (H9L05_22495).
4-Trimethylammoniobutanal => 4-Trimethylammoniobutanoate. 4-Trimethylammoniobutanal + NAD+ + H2O <=> 4-Trimethylammoniobutanoate + NADH + H+ (R03283, EC 1.2.1.3). Catalysed by aldehyde dehydrogenase (NAD+): H9L05_08935.
